D-alanine biosynthesis in Paracoccus haeundaensis

Class: Amino-acid biosynthesis. Proteins placed by automatic annotation (unreviewed entries).

Sub-pathway: D-alanine from L-alanine
Step 1 of 1: alanine racemase (EC 5.1.1.1). Genes: alr (FHD67_13770, A0A5C4R4T1)
  L-alanine = D-alanine [RHEA:20249]
